Organism: Thermobifida cellulosilytica TB100. Proteins placed by automatic annotation (unreviewed entries).

Member: coproporphyrinogen III oxidase (coproporphyrin-forming) (EC 1.3.3.15). Genes: AC529_05545 (A0A147KK46)
  coproporphyrinogen III + 3 O2 = coproporphyrin III + 3 H2O2 [RHEA:43436]
Member: coproporphyrin ferrochelatase (EC 4.99.1.9). Genes: cpfC (AC529_05310, A0A147KK41)
  Fe-coproporphyrin III + 2 H(+) = coproporphyrin III + Fe(2+) [RHEA:49572]

Pathway: protoheme biosynthesis (porphyrin-containing compound metabolism) in Thermobifida cellulosilytica TB100.
